D-ribose degradation in Saccharomonospora amisosensis

Class: Carbohydrate metabolism. Proteins placed by automatic annotation (unreviewed entries).

Sub-pathway: D-ribose 5-phosphate from beta-D-ribopyranose
Step 2 of 2: ribokinase (EC 2.7.1.15). Genes: rbsK (FHU38_004761, A0A7X5UUG8)
  D-ribose + ATP = D-ribose 5-phosphate + ADP + H(+) [RHEA:13697]
